7,8-dihydroneopterin triphosphate biosynthesis in Bipolaris maydis ATCC 48331

Class: Cofactor biosynthesis. Proteins placed by automatic annotation (unreviewed entries).

Other members. Genes: COCC4DRAFT_37621 (N4XRP7)
